CDP-diacylglycerol biosynthesis in Nitrosospira lacus

Class: Phospholipid metabolism. Proteins placed by automatic annotation (unreviewed entries).

Sub-pathway: CDP-diacylglycerol from sn-glycerol 3-phosphate
Step 3 of 3: phosphatidate cytidylyltransferase (EC 2.7.7.41). Genes: EBAPG3_005440 (A0A1W6SN94)
  a 1,2-diacyl-sn-glycero-3-phosphate + CTP + H(+) = a CDP-1,2-diacyl-sn-glycerol + diphosphate [RHEA:16229]
